Organism: Prochlorothrix hollandica PCC 9006 = CALU 1027. Proteins placed by automatic annotation (unreviewed entries).

Sub-pathway: IMP from 5-formamido-1-(5-phospho-D-ribosyl)imidazole-4-carboxamide
Step 1 of 1: IMP cyclohydrolase (EC 3.5.4.10); phosphoribosylaminoimidazolecarboxamide formyltransferase (EC 2.1.2.3). Genes: purH (PROH_01755, A0A0M2PY96)
  IMP + H2O = 5-formamido-1-(5-phospho-D-ribosyl)imidazole-4-carboxamide [RHEA:18445]
  (6R)-10-formyltetrahydrofolate + 5-amino-1-(5-phospho-beta-D-ribosyl)imidazole-4-carboxamide = 5-formamido-1-(5-phospho-D-ribosyl)imidazole-4-carboxamide + (6S)-5,6,7,8-tetrahydrofolate [RHEA:22192]

Sub-pathway: N(1)-(5-phospho-D-ribosyl)glycinamide from 5-phospho-alpha-D-ribose 1-diphosphate
Step 1 of 2: amidophosphoribosyltransferase (EC 2.4.2.14). Genes: purF (PROH_03910, A0A0M2Q534)
  5-phospho-beta-D-ribosylamine + L-glutamate + diphosphate = 5-phospho-alpha-D-ribose 1-diphosphate + L-glutamine + H2O [RHEA:14905]
Step 2 of 2: phosphoribosylamine--glycine ligase (EC 6.3.4.13). Genes: purD (PROH_04265, A0A0M2Q4L0)
  5-phospho-beta-D-ribosylamine + glycine + ATP = N(1)-(5-phospho-beta-D-ribosyl)glycinamide + ADP + phosphate + H(+) [RHEA:17453]

Sub-pathway: N(2)-formyl-N(1)-(5-phospho-D-ribosyl)glycinamide from N(1)-(5-phospho-D-ribosyl)glycinamide (formate route)
Step 1 of 1: phosphoribosylglycinamide formyltransferase 2 (EC 6.3.1.21). Genes: purT (PROH_05845, A0A0M2Q0D1), purT (PROH_02475, A0A0M2Q2Q8)
  N(1)-(5-phospho-beta-D-ribosyl)glycinamide + formate + ATP = N(2)-formyl-N(1)-(5-phospho-beta-D-ribosyl)glycinamide + ADP + phosphate + H(+) [RHEA:24829]

Sub-pathway: 5-amino-1-(5-phospho-D-ribosyl)imidazole from N(2)-formyl-N(1)-(5-phospho-D-ribosyl)glycinamide
Step 1 of 2: phosphoribosylformylglycinamidine synthase (EC 6.3.5.3). Genes: purL (PROH_05815, A0A0M2Q1C7), purS (PROH_01635, A0A0M2Q2B8), purL (PROH_03915, A0A0M2Q2I2)
  N(2)-formyl-N(1)-(5-phospho-beta-D-ribosyl)glycinamide + L-glutamine + ATP + H2O = 2-formamido-N(1)-(5-O-phospho-beta-D-ribosyl)acetamidine + L-glutamate + ADP + phosphate + H(+) [RHEA:17129]
Step 1 of 2: phosphoribosylformylglycinamidine synthase (EC 6.3.5.3); glutaminase (EC 3.5.1.2). Genes: purQ (PROH_01640, A0A0M2PY74)
  N(2)-formyl-N(1)-(5-phospho-beta-D-ribosyl)glycinamide + L-glutamine + ATP + H2O = 2-formamido-N(1)-(5-O-phospho-beta-D-ribosyl)acetamidine + L-glutamate + ADP + phosphate + H(+) [RHEA:17129]
  L-glutamine + H2O = L-glutamate + NH4(+) [RHEA:15889]
Step 2 of 2: phosphoribosylformylglycinamidine cyclo-ligase (EC 6.3.3.1). Genes: purM (PROH_15825, A0A0M2PRP9)
  2-formamido-N(1)-(5-O-phospho-beta-D-ribosyl)acetamidine + ATP = 5-amino-1-(5-phospho-beta-D-ribosyl)imidazole + ADP + phosphate + H(+) [RHEA:23032]

Sub-pathway: 5-amino-1-(5-phospho-D-ribosyl)imidazole-4-carboxylate from 5-amino-1-(5-phospho-D-ribosyl)imidazole (N5-CAIR route)
Step 1 of 2: 5-(carboxyamino)imidazole ribonucleotide synthase (EC 6.3.4.18). Genes: purK (PROH_07320, A0A0M2PT37)
  5-amino-1-(5-phospho-beta-D-ribosyl)imidazole + hydrogencarbonate + ATP = 5-carboxyamino-1-(5-phospho-D-ribosyl)imidazole + ADP + phosphate + 2 H(+) [RHEA:19317]
Step 2 of 2: 5-(carboxyamino)imidazole ribonucleotide mutase (EC 5.4.99.18). Genes: purE (PROH_20245, A0A0M2PPR9)
  5-carboxyamino-1-(5-phospho-D-ribosyl)imidazole + H(+) = 5-amino-1-(5-phospho-D-ribosyl)imidazole-4-carboxylate [RHEA:13193]

Sub-pathway: 5-amino-1-(5-phospho-D-ribosyl)imidazole-4-carboxamide from 5-amino-1-(5-phospho-D-ribosyl)imidazole-4-carboxylate
Step 1 of 2: phosphoribosylaminoimidazolesuccinocarboxamide synthase (EC 6.3.2.6). Genes: PROH_13850 (A0A0M2PW80)
  5-amino-1-(5-phospho-D-ribosyl)imidazole-4-carboxylate + L-aspartate + ATP = (2S)-2-[5-amino-1-(5-phospho-beta-D-ribosyl)imidazole-4-carboxamido]succinate + ADP + phosphate + 2 H(+) [RHEA:22628]
Step 2 of 2: adenylosuccinate lyase (EC 4.3.2.2). Genes: PROH_17810 (A0A0M2PQ42)
  N(6)-(1,2-dicarboxyethyl)-AMP = fumarate + AMP [RHEA:16853]
  (2S)-2-[5-amino-1-(5-phospho-beta-D-ribosyl)imidazole-4-carboxamido]succinate = 5-amino-1-(5-phospho-beta-D-ribosyl)imidazole-4-carboxamide + fumarate [RHEA:23920]

Pathway: IMP biosynthesis via de novo pathway (purine metabolism) in Prochlorothrix hollandica PCC 9006 = CALU 1027.
